Glycolysis in Paralysiella testudinis 26B

Genome GCF_016894345.1 (Betaproteobacteria); 9 of 18 orthologous groups present.

- Glk, Glucokinase (COG0837; EC 2.7.1.2): JQU52_RS06140 (WP_230340252.1, 326 aa)
  D-glucose + ATP = D-glucose 6-phosphate + ADP + H(+)
- Pgi, Glucose-6-phosphate isomerase (COG0166; EC 5.3.1.9): JQU52_RS00910 (WP_230339334.1, 549 aa), JQU52_RS06155 (WP_230340255.1, 563 aa)
  alpha-D-glucose 6-phosphate = beta-D-fructose 6-phosphate
- RbsK, 6-phosphofructokinase, ribokinase family (COG0524; EC 2.7.1.11): JQU52_RS12370 (WP_230338779.1, 300 aa)
  beta-D-fructose 6-phosphate + ATP = beta-D-fructose 1,6-bisphosphate + ADP + H(+)
- Fba, Fructose bisphosphate aldolase, class II (COG0191; EC 4.1.2.13): JQU52_RS05140 (WP_230340064.1, 354 aa)
  beta-D-fructose 1,6-bisphosphate = D-glyceraldehyde 3-phosphate + dihydroxyacetone phosphate
- TpiA, Triosephosphate isomerase (COG0149; EC 5.3.1.1): JQU52_RS13800 (WP_230339029.1, 252 aa)
  D-glyceraldehyde 3-phosphate = dihydroxyacetone phosphate
- GapA, Glyceraldehyde-3-phosphate dehydrogenase (COG0057; EC 1.2.1.12): JQU52_RS04615 (WP_230339968.1, 342 aa)
  D-glyceraldehyde 3-phosphate + phosphate + NAD(+) = (2R)-3-phospho-glyceroyl phosphate + NADH + H(+)
- Pgk, 3-phosphoglycerate kinase (COG0126; EC 2.7.2.3): JQU52_RS13615 (WP_230339001.1, 394 aa)
  (2R)-3-phosphoglycerate + ATP = (2R)-3-phospho-glyceroyl phosphate + ADP
- GpmI, Phosphoglycerate mutase, BPG-independent (COG0696; EC 5.4.2.12): JQU52_RS11315 (WP_230338589.1, 506 aa)
  (2R)-2-phosphoglycerate = (2R)-3-phosphoglycerate
- Eno, Enolase (COG0148; EC 4.2.1.11): JQU52_RS14060 (WP_230339079.1, 427 aa)
  (2R)-2-phosphoglycerate = phosphoenolpyruvate + H2O
Not found in this genome: Hxk (COG5026), OxdD (COG2140), PfkA (COG0205), Pfk2 (COG4809), Fba1 (COG3588), FbaB (COG1830), GpmA (COG0588), ApgM (COG3635), PykF (COG0469)
